Pathway: Pentose and glucuronate interconversions - Halolamina sp. CBA1230
KEGG pathway haln00040
Organism: Halolamina sp. CBA1230 (Prokaryotes > Archaea > Methanobacteriota > Halolamina)
Projected from a reference pathway through KEGG orthologs, so not all of it need apply to this organism.
Only part of this genome's gene assignments is listed here.
Class: Metabolism > Carbohydrate metabolism

Reactions:
* UDP-glucose <=> UDP-glucuronate. UDP-glucose + H2O + 2 NAD+ <=> UDP-glucuronate + 2 NADH + 2 H+ (R00286, EC 1.1.1.22). Catalysed by UDPglucose 6-dehydrogenase: B4589_016600.
* D-Glucose 1-phosphate => UDP-glucose. UTP + D-Glucose 1-phosphate <=> Diphosphate + UDP-glucose (R00289, EC 2.7.7.9). Catalysed by UTP--glucose-1-phosphate uridylyltransferase: galU (B4589_016595).
